selenocysteine biosynthesis

Organism: Sorghum bicolor
Source: SorghumCyc 1.0.1 (computationally predicted pathway/genome database)

Reactions in order:
1. H2O + selenide + ATP => selenophosphate + phosphate + AMP (EC 2.7.9.3; 2.7.9.3-RXN)
   no enzyme is linked to this step in the database
2. tRNAsec + L-serine + ATP => L-seryl-tRNAsec + diphosphate + AMP (EC 6.1.1.11; RXN0-2161)
   enzyme: unnamed (annotated "TRNA-CHARGING-PWY"), encoded by Sb03g025410.1 (SB03G025410.1), Sb01g043930.1 (SB01G043930.1), Sb01g030086.1 (SB01G030086.1), Sb05g024270.1 (SB05G024270.1)
3. selenophosphate + L-seryl-tRNAsec => phosphate + H2O + L-selenocysteinyl-tRNAsec (EC 2.9.1.1; 2.9.1.1-RXN)
   no enzyme is linked to this step in the database
   follows step 1

Genes (4): Sb03g025410.1, Sb01g043930.1, Sb01g030086.1, Sb05g024270.1

Identifier: PWY0-901
Pathway class: Individual Amino Acids Biosynthesis
Expected taxonomic range: Eukaryota; Bacteria; Archaea
Evidence: computational
